Pentose phosphate pathway in Cellulomonas uda

Class: Carbohydrate degradation. Proteins placed by automatic annotation (unreviewed entries).

Sub-pathway: D-glyceraldehyde 3-phosphate and beta-D-fructose 6-phosphate from D-ribose 5-phosphate and D-xylulose 5-phosphate (non-oxidative stage)
Step 2 of 3: transaldolase (EC 2.2.1.2). Genes: talA (CUD01_25300, A0A4Y3KEK5)
  D-sedoheptulose 7-phosphate + D-glyceraldehyde 3-phosphate = D-erythrose 4-phosphate + beta-D-fructose 6-phosphate [RHEA:17053]

Sub-pathway: D-ribulose 5-phosphate from D-glucose 6-phosphate (oxidative stage)
Step 1 of 3: glucose-6-phosphate dehydrogenase (NADP(+)) (EC 1.1.1.49); glucose-6-phosphate dehydrogenase [NAD(P)(+)] (EC 1.1.1.363). Genes: zwf (CUD01_25310, A0A4Y3KDL4)
  D-glucose 6-phosphate + NADP(+) = 6-phospho-D-glucono-1,5-lactone + NADPH + H(+) [RHEA:15841]
Step 2 of 3: 6-phosphogluconolactonase (EC 3.1.1.31). Genes: pgl (CUD01_25330, A0A4Y3KCA2)
  6-phospho-D-glucono-1,5-lactone + H2O = 6-phospho-D-gluconate + H(+) [RHEA:12556]
Step 3 of 3: phosphogluconate dehydrogenase (NADP(+)-dependent, decarboxylating) (EC 1.1.1.44). Genes: CUD01_18900 (A0A4Y3KCM4)
  6-phospho-D-gluconate + NADP(+) = D-ribulose 5-phosphate + CO2 + NADPH [RHEA:10116]
